A KEGG organism pathway
Organism: Candida orthopsilosis (Eukaryotes > Fungi > Ascomycetes > Pichiomycetes)
The steps and any description are KEGG's general ones. This genome's genes are matched to them by orthology.

[Reaction sequence 1 (genes listed for only part of it)]
Step 1: Glycine + NAD+ => ADP-5-ethyl-4-methylthiazole-2-carboxylate. NAD+ + Glycine + [Protein]-L-cysteine <=> ADP-5-ethyl-4-methylthiazole-2-carboxylate + Nicotinamide + [Protein]-dehydroalanine + 3 H2O (R10685, EC 2.4.2.60). Catalysed by cysteine-dependent adenosine diphosphate thiazole synthase: CORT_0C04770.
Step 2: ADP-5-ethyl-4-methylthiazole-2-carboxylate => 2-(2-Carboxy-4-methylthiazol-5-yl)ethyl phosphate. Reaction R10711. No gene is listed for this step.
Step 3: New starting compound: Pyridoxal phosphate => 4-Amino-2-methyl-5-(phosphooxymethyl)pyrimidine. Pyridoxal phosphate + L-Histidine <=> 4-Amino-2-methyl-5-(phosphooxymethyl)pyrimidine (R10686). Catalysed by pyrimidine precursor biosynthesis enzyme: CORT_0G01430.
Step 4: 4-Amino-2-methyl-5-(phosphooxymethyl)pyrimidine => 4-Amino-5-hydroxymethyl-2-methylpyrimidine diphosphate. ATP + 4-Amino-2-methyl-5-(phosphooxymethyl)pyrimidine <=> ADP + 4-Amino-5-hydroxymethyl-2-methylpyrimidine diphosphate (R04509, EC 2.7.4.7). Catalysed by hydroxymethylpyrimidine/phosphomethylpyrimidine kinase / thiaminase: CORT_0A11240.
Step 5: 4-Amino-5-hydroxymethyl-2-methylpyrimidine diphosphate + 2-(2-Carboxy-4-methylthiazol-5-yl)ethyl phosphate => Thiamin monophosphate. 4-Amino-5-hydroxymethyl-2-methylpyrimidine diphosphate + 2-(2-Carboxy-4-methylthiazol-5-yl)ethyl phosphate <=> Thiamin monophosphate + Diphosphate + CO2 (R10712, EC 2.5.1.3). Catalysed by thiamine-phosphate diphosphorylase / hydroxyethylthiazole kinase: CORT_0B04690.
Step 6: Thiamin monophosphate => Thiamine. Thiamin monophosphate + H2O <=> Thiamine + Orthophosphate (R02135, EC 3.1.3.1, 3.1.3.2). Catalysed by alkaline phosphatase: CORT_0A04320, CORT_0A04430; acid phosphatase: CORT_0A00880; low molecular weight phosphotyrosine protein phosphatase: CORT_0A04720.
Step 7: Thiamine => Thiamin diphosphate. ATP + Thiamine <=> AMP + Thiamin diphosphate (R00619, EC 2.7.6.2). Catalysed by thiamine pyrophosphokinase: CORT_0E05180.

[Further reactions]
- 5-(2-Hydroxyethyl)-4-methylthiazole => 4-Methyl-5-(2-phosphooxyethyl)thiazole. ATP + 5-(2-Hydroxyethyl)-4-methylthiazole <=> ADP + 4-Methyl-5-(2-phosphooxyethyl)thiazole (R04448, EC 2.7.1.50). Catalysed by thiamine-phosphate diphosphorylase / hydroxyethylthiazole kinase: CORT_0B04690.
- 4-Amino-5-hydroxymethyl-2-methylpyrimidine => 4-Amino-2-methyl-5-(phosphooxymethyl)pyrimidine. ATP + 4-Amino-5-hydroxymethyl-2-methylpyrimidine <=> ADP + 4-Amino-2-methyl-5-(phosphooxymethyl)pyrimidine (R03471, EC 2.7.1.49). Catalysed by hydroxymethylpyrimidine/phosphomethylpyrimidine kinase / thiaminase: CORT_0A11240.
- 4-Amino-5-hydroxymethyl-2-methylpyrimidine diphosphate + 4-Methyl-5-(2-phosphooxyethyl)thiazole => Thiamin monophosphate. 4-Amino-5-hydroxymethyl-2-methylpyrimidine diphosphate + 4-Methyl-5-(2-phosphooxyethyl)thiazole <=> Diphosphate + Thiamin monophosphate (R03223, EC 2.5.1.3). Catalysed by thiamine-phosphate diphosphorylase / hydroxyethylthiazole kinase: CORT_0B04690.
- Thiamin diphosphate => Thiamin triphosphate. Thiamin diphosphate + ADP <=> Thiamin triphosphate + AMP (R11319, EC 2.7.4.3). Catalysed by adenylate kinase: CORT_0F03080.
- Thiamine => 4-Amino-5-hydroxymethyl-2-methylpyrimidine + 5-(2-Hydroxyethyl)-4-methylthiazole. Thiamine + H2O <=> 4-Amino-5-hydroxymethyl-2-methylpyrimidine + 5-(2-Hydroxyethyl)-4-methylthiazole + H+ (R02133, EC 3.5.99.2). Catalysed by hydroxymethylpyrimidine/phosphomethylpyrimidine kinase / thiaminase: CORT_0A11240.
- 4-Amino-5-aminomethyl-2-methylpyrimidine => 4-Amino-5-hydroxymethyl-2-methylpyrimidine. 4-Amino-5-aminomethyl-2-methylpyrimidine + H2O <=> 4-Amino-5-hydroxymethyl-2-methylpyrimidine + Ammonia (R09993, EC 3.5.99.2). Catalysed by hydroxymethylpyrimidine/phosphomethylpyrimidine kinase / thiaminase: CORT_0A11240.
- [Enzyme]-cysteine + L-Cysteine => [Enzyme]-S-sulfanylcysteine. [Enzyme]-cysteine + L-Cysteine <=> [Enzyme]-S-sulfanylcysteine + L-Alanine (R07460, EC 2.8.1.7). Catalysed by cysteine desulfurase: CORT_0H01740.

This pathway is Thiamine metabolism - Candida orthopsilosis.
KEGG pathway cot00730
Class: Metabolism > Metabolism of cofactors and vitamins

[Modules complete in this genome]
- Thiamine biosynthesis, pyridoxal-5P => TMP/thiamine/TPP (M00898)
